Ribosome 30S subunit in Kaistia 32K

Genome GCF_016629525.1 (Alphaproteobacteria); 21 of 21 orthologous groups present.

- RpsA, Ribosomal protein S1 (COG0539): K32_RS22535 (WP_201401639.1, 566 aa)
- RpsB, Ribosomal protein S2 (COG0052): K32_RS11400 (WP_201404114.1, 261 aa)
- RpsC, Ribosomal protein S3 (COG0092): K32_RS13630 (WP_201400061.1, 236 aa)
- RpsD, Ribosomal protein S4 or related protein (COG0522): K32_RS14545 (WP_201400214.1, 205 aa)
- RpsE, Ribosomal protein S5 (COG0098): K32_RS13575 (WP_026304633.1, 181 aa)
- RpsF, Ribosomal protein S6 (COG0360): K32_RS07540 (WP_201403428.1, 153 aa)
- RpsG, Ribosomal protein S7 (COG0049): K32_RS13680 (WP_201400068.1, 156 aa)
- RpsH, Ribosomal protein S8 (COG0096): K32_RS13590 (WP_201400055.1, 132 aa)
- RpsI, Ribosomal protein S9 (COG0103): K32_RS10965 (WP_201404039.1, 156 aa)
- RpsJ, Ribosomal protein S10 (COG0051): K32_RS13665 (WP_018184903.1, 102 aa)
- RpsK, Ribosomal protein S11 (COG0100): K32_RS13545 (WP_018184927.1, 129 aa)
- RpsL, Ribosomal protein S12 (COG0048): K32_RS13685 (WP_029075557.1, 123 aa)
- RpsM, Ribosomal protein S13 (COG0099): K32_RS13550 (WP_201400049.1, 122 aa)
- RpsN, Ribosomal protein S14 (COG0199): K32_RS13595 (WP_201400056.1, 101 aa)
- RpsO, Ribosomal protein S15P/S13E (COG0184): K32_RS22415 (WP_201401615.1, 89 aa)
- RpsP, Ribosomal protein S16 (COG0228): K32_RS19750 (WP_201401146.1, 120 aa)
- RpsQ, Ribosomal protein S17 (COG0186): K32_RS13615 (WP_201400059.1, 82 aa)
- RpsR, Ribosomal protein S18 (COG0238): K32_RS07535 (WP_201403427.1, 87 aa)
- RpsS, Ribosomal protein S19 (COG0185): K32_RS13640 (WP_018184908.1, 92 aa)
- RpsT, Ribosomal protein S20 (COG0268): K32_RS23180 (WP_201401748.1, 88 aa)
- RpsU, Ribosomal protein S21 (COG0828): K32_RS17780 (WP_201400796.1, 76 aa)
